Organism: Oryza glaberrima
Source: OglaberrimaCyc enzyme list, placed on PMN pathways by enzyme name (computationally predicted pathway/genome database)

Steps:
1. phytate + H2O => D-myo-inositol (1,2,3,5,6) pentakisphosphate + phosphate (EC 3.1.3.26)
   enzyme: myo-inositol-hexakisphosphate 4-phosphohydrolase, encoded by ORGLA03G0377700, ORGLA08G0076600
2. D-myo-inositol (1,2,3,5,6) pentakisphosphate + H2O => D-myo-inositol (1,2,3,6) tetrakisphosphate + phosphate
   no enzyme is linked to this step in the database
3. D-myo-inositol (1,2,3,6) tetrakisphosphate + H2O => D-myo-inositol (1,2,3) trisphosphate + phosphate
   no enzyme is linked to this step in the database
4. D-myo-inositol (1,2,3) trisphosphate + H2O => D-myo-inositol (1,2) bisphosphate + phosphate (EC 3.1.3.62)
   no enzyme is linked to this step in the database
5. D-myo-inositol (1,2,3,6) tetrakisphosphate + H2O => D-myo-inositol (1,2,6) trisphosphate + phosphate
   no enzyme is linked to this step in the database
   follows step 2
6. phytate + H2O => D-myo-inositol (1,2,4,5,6)-pentakisphosphate + phosphate (EC 3.1.3.8)
   no enzyme is linked to this step in the database
7. D-myo-inositol (1,2,4,5,6)-pentakisphosphate + H2O => D-myo-inositol (1,2,5,6) tetrakisphosphate + phosphate
   no enzyme is linked to this step in the database
8. D-myo-inositol (1,2,3,5,6) pentakisphosphate + H2O => D-myo-inositol (1,2,5,6) tetrakisphosphate + phosphate
   no enzyme is linked to this step in the database
   follows step 1
9. D-myo-inositol (1,2,5,6) tetrakisphosphate + H2O => D-myo-inositol (1,2,6) trisphosphate + phosphate
   no enzyme is linked to this step in the database
   follows step 7
10. D-myo-inositol (1,2,6) trisphosphate + H2O => D-myo-inositol (1,2) bisphosphate + phosphate
   no enzyme is linked to this step in the database
   follows step 5
11. D-myo-inositol (1,2) bisphosphate + H2O => 1D-myo-inositol 1-monophosphate + phosphate (EC 3.1.3)
   no enzyme is linked to this step in the database
   follows step 4
12. H2O + 1D-myo-inositol 1-monophosphate => myo-inositol + phosphate (EC 3.1.3.25)
   no enzyme is linked to this step in the database
13. D-myo-inositol (1,2) bisphosphate + H2O => 1D-myo-inositol 2-monophosphate + phosphate (EC 3.1.3.62)
   no enzyme is linked to this step in the database
   follows step 4, 10
14. 1D-myo-inositol 2-monophosphate + H2O => myo-inositol + phosphate (EC 3.1.3.25)
   no enzyme is linked to this step in the database

Genes (2): ORGLA03G0377700, ORGLA08G0076600

The pathway described above is: phytate degradation I

Identifier: PWY-4702
Pathway class: Phytate Degradation
Evidence in the reference record: experimental
References: PMID 10879469, 12405789

Summary (from the reference record of this pathway):
General Information: Phytate (phytic acid) is the most abundant myo-inositol phosphate (hexakisphosphate) in plant cells. Phytate serves as a storage form of myo-inositol, phosphate and mineral nutrients for utilization during seed germination and seedling growth. It is deposited within single-membrane storage organelles referred to as protein bodies and is usually present as mixed complexes with minerals (K+, Mg2+, Ca2+, Fe2+, Zn2+) known as phytin [PMID 11590064, 8744268]. Up to 80% of the total seed phosphorus is stored in phytin [PMID 15700415]. Although phytate is found in large quantities in seeds, it is also present in other plant tissues and organs such as pollen, roots, tuber and turions (for review see [PMID 14568069]). The potential of phytate to form very stable complexes with mineral and proteins confers upon this molecule its notorious antinutritional properties. Humans and monogastric animals lack the hydrolytic phytases in their digestive tract. Therefore, the high concentrations of phytate in food grains and its ability to chelate mineral cations compromise mineral absorption. Undigested phytate in animal waste also contributes to eutrophication and environmental phosphorus pollution [PMID 11590064, 11906835]. The degradation of phytate is achieved by a group of enzymes called phytases which have been mostly studied in microorganisms and plants. Phytases belong to a special class of phosphomonoesterases and are capable of initiating the stepwise release of phosphate from phytate. Phytases are used to reduce the level of phosphate pollution in areas of intensive animal production. Addition of adequate amounts of microbial phytases in animal feed improves the utilization of phosphate from phytate, allowing for a reduction in inorganic phosphate supplementation in the diets for simple-stomached animals. As a result, the fecal phosphate excretion of these animals may be reduced by up to 50%. Finally, phytases can improve the nutritional value of plant-based foods (especially grains) by increasing the availability of the minerals chelated in phytin. This Pathway in Plants: The degradation of phytate into myo-inositol phosphate intermediates and, finally, myo-inositol, is performed by phytases which catalyze the removal of all the phosphate residues of the phytate molecule in a sequential order. Each myo-inositol intermediate is released from the enzyme and may become a substrate for further hydrolysis [PMID 12405789]. To date two main types of phytases have been described: 3-phytases (myo-inositol hexakisphosphate 3-phosphorylase, EC 3.1.3.8) and 4-phytases (myo-inositol hexakisphosphate 6-phosphorylase, EC 3.1.3.26), which lead to the production of Ins(1,2,4,5,6)P5 and Ins(1,2,3,5,6)P5, respectively, from phytate. The main phytate degradation route elucidated in legumes, cereals, Saccharomyces cerevisiae and Pseudomonas, then, goes from the conversion of either of these two compounds to Ins(1,2,5,6)P4, Ins(1,2,6)P3 and Ins(1,2)P2 [PMID 12405789]. A minor route proceeds through the dephosphorylation of Ins(1,2,3,5,6)P5 to Ins(1,2,3,6)P4. This minor branch results from lesser activities from the same enzymes involved in the catalysis of the reaction of the main branch, rather than that of the activity of a different set of enzymes [PMID 12405789, 10879469]. Note on Inositol Phosphates: Inositol phosphates containing the (1,2,3)-trisphosphate cluster are iron-binding antioxidants [PMID 9034232], and Ins(1,2,3,6)P4 has a structure that is moderately effective in opening calcium channels [PMID 9160166, 8141257]. In addition, Ins(1,2,6)P3 has anti-inflammatory and antisecretory properties.
